DTTP biosynthesis in Sphingomonas kyeonggiensis

Class: Pyrimidine metabolism. Proteins placed by automatic annotation (unreviewed entries).

Member: thymidylate synthase (EC 2.1.1.45). Genes: thyA (GGR46_004500, A0A7W6NZK7), thyA (HNP52_000612, A0A7W7JYQ9)
  dUMP + (6R)-5,10-methylene-5,6,7,8-tetrahydrofolate = 7,8-dihydrofolate + dTMP [RHEA:12104]
